Vitamin B6 metabolism - Natrinema versiforme
KEGG pathway nvr00750
Organism: Natrinema versiforme (Prokaryotes > Archaea > Methanobacteriota > Natrinema)
Projected from a reference pathway through KEGG orthologs, so not all of it need apply to this organism.
Class: Metabolism > Metabolism of cofactors and vitamins

Reactions
* D-Ribose 5-phosphate + D-Glyceraldehyde 3-phosphate + L-Glutamine => Pyridoxal phosphate. D-Ribose 5-phosphate + D-Glyceraldehyde 3-phosphate + L-Glutamine <=> Pyridoxal phosphate + L-Glutamate + 3 H2O + Orthophosphate (R10089, EC 4.3.3.6). Catalysed by pyridoxal 5'-phosphate synthase pdxS subunit: pdxS (FEJ81_03340); pyridoxal 5'-phosphate synthase pdxT subunit: pdxT (FEJ81_01535).
* O-Phospho-4-hydroxy-L-threonine => 4-Hydroxy-L-threonine. O-Phospho-4-hydroxy-L-threonine + H2O <=> 4-Hydroxy-L-threonine + Orthophosphate (R05086, EC 4.2.3.1). Catalysed by threonine synthase: FEJ81_03945, FEJ81_04875, thrC (FEJ81_09090), FEJ81_17575.
* Pyridoxine <=> Pyridoxal. Pyridoxine + NADP+ <=> Pyridoxal + NADPH + H+ (R01708, EC 1.1.1.65). Catalysed by pyridoxine 4-dehydrogenase: FEJ81_16325.

Modules complete in this genome
* Pyridoxal phosphate biosynthesis, R5P + glyceraldehyde-3P + glutamine => pyridoxal-P (M00916)
